Pathway: Chloroalkane and chloroalkene degradation - Corynebacterium auris
KEGG pathway caui00625
Organism: Corynebacterium auris (Prokaryotes > Bacteria > Actinomycetota > Corynebacterium)
The steps and any description are KEGG's general ones. This genome's genes are matched to them by orthology.
Only part of this genome's gene assignments is listed here.
Class: Metabolism > Xenobiotics biodegradation and metabolism

Reactions:
trans-3-Chloro-2-propene-1-ol => trans-3-Chloroallyl aldehyde. trans-3-Chloro-2-propene-1-ol + NAD+ <=> trans-3-Chloroallyl aldehyde + NADH + H+ (R05233, EC 1.1.1.1). Catalysed by alcohol dehydrogenase, propanol-preferring: adh1 (CAURIS_08815), adh2 (CAURIS_10025).
cis-3-Chloro-2-propene-1-ol => cis-3-Chloroallyl aldehyde. cis-3-Chloro-2-propene-1-ol + NAD+ <=> cis-3-Chloroallyl aldehyde + NADH + H+ (R05234, EC 1.1.1.1). Catalysed by alcohol dehydrogenase, propanol-preferring: adh1, adh2.
